Pathway: Carbon fixation in photosynthetic organisms - Kangiella aquimarina
KEGG pathway kam00710
Organism: Kangiella aquimarina (Prokaryotes > Bacteria > other Gammaproteobacteria > Kangiella)
Derived from the reference map by orthology, which does not show that the pathway is active here.
Only part of this genome's gene assignments is listed here.
Class: Metabolism > Energy metabolism

Reductive pentose phosphate cycle (Calvin cycle) (module M00165, partly present):
1. CO2 + D-Ribulose 1,5-bisphosphate => 3-Phospho-D-glycerate. Reaction R00024.
2. 3-Phospho-D-glycerate => 3-Phospho-D-glyceroyl phosphate. ATP + 3-Phospho-D-glycerate <=> ADP + 3-Phospho-D-glyceroyl phosphate (R01512, EC 2.7.2.3). Catalysed by phosphoglycerate kinase: SR900_02530.
3. 3-Phospho-D-glyceroyl phosphate => D-Glyceraldehyde 3-phosphate. D-Glyceraldehyde 3-phosphate + Orthophosphate + NAD+ <=> 3-Phospho-D-glyceroyl phosphate + NADH + H+ (R01061, EC 1.2.1.12). Catalysed by glyceraldehyde 3-phosphate dehydrogenase (phosphorylating): gap (SR900_02525).
4. D-Glyceraldehyde 3-phosphate <=> Glycerone phosphate (R01015, EC 5.3.1.1). Catalysed by triosephosphate isomerase (TIM): tpiA (SR900_03185).
5. D-Glyceraldehyde 3-phosphate + Glycerone phosphate => D-Fructose 1,6-bisphosphate. D-Fructose 1,6-bisphosphate <=> Glycerone phosphate + D-Glyceraldehyde 3-phosphate (R01068, EC 4.1.2.13). Catalysed by fructose-bisphosphate aldolase, class II: fba (SR900_02535).
6. D-Fructose 1,6-bisphosphate => D-Fructose 6-phosphate. Reaction R00762.
7. D-Fructose 6-phosphate + D-Glyceraldehyde 3-phosphate <=> D-Erythrose 4-phosphate + D-Xylulose 5-phosphate (R01067, EC 2.2.1.1). Catalysed by transketolase: tkt (SR900_02520).
8. D-Erythrose 4-phosphate + Glycerone phosphate => Sedoheptulose 1,7-bisphosphate. Sedoheptulose 1,7-bisphosphate <=> Glycerone phosphate + D-Erythrose 4-phosphate (R01829, EC 4.1.2.13). Catalysed by fructose-bisphosphate aldolase, class II: fba.
9. From the product of step 7: D-Erythrose 4-phosphate + D-Fructose 6-phosphate => Sedoheptulose 7-phosphate + D-Glyceraldehyde 3-phosphate. Reaction R08575.
10. From the product of step 8: Sedoheptulose 1,7-bisphosphate => Sedoheptulose 7-phosphate. Reaction R01845.
11. Sedoheptulose 7-phosphate + D-Glyceraldehyde 3-phosphate <=> D-Ribose 5-phosphate + D-Xylulose 5-phosphate (R01641, EC 2.2.1.1). Catalysed by transketolase: tkt.
12. D-Ribose 5-phosphate <=> D-Ribulose 5-phosphate (R01056, EC 5.3.1.6). Catalysed by ribose 5-phosphate isomerase A: rpiA (SR900_02580).
13. From the product of step 11: D-Xylulose 5-phosphate => D-Ribulose 5-phosphate. D-Ribulose 5-phosphate <=> D-Xylulose 5-phosphate (R01529, EC 5.1.3.1). Catalysed by ribulose-phosphate 3-epimerase: rpe (SR900_01330).
14. D-Ribulose 5-phosphate => D-Ribulose 1,5-bisphosphate. Reaction R01523.

Further reactions:
- Oxaloacetate => (S)-Malate. (S)-Malate + NAD+ <=> Oxaloacetate + NADH + H+ (R00342, EC 1.1.1.37). Catalysed by malate dehydrogenase: SR900_02765.
- Oxaloacetate => Phosphoenolpyruvate. ATP + Oxaloacetate <=> ADP + Phosphoenolpyruvate + CO2 (R00341, EC 4.1.1.49). Catalysed by phosphoenolpyruvate carboxykinase (ATP): pckA (SR900_09835).
